Organism: Allomeiothermus silvanus DSM 9946. Proteins placed by automatic annotation (unreviewed entries).

Sub-pathway: (S)-tetrahydrodipicolinate from L-aspartate
Step 1 of 4: aspartate kinase (EC 2.7.2.4). Genes: Mesil_1711 (D7BFP1)
  L-aspartate + ATP = 4-phospho-L-aspartate + ADP [RHEA:23776]
Step 2 of 4: aspartate-semialdehyde dehydrogenase (EC 1.2.1.11). Genes: asd (Mesil_2173, D7BHV3)
  L-aspartate 4-semialdehyde + phosphate + NADP(+) = 4-phospho-L-aspartate + NADPH + H(+) [RHEA:24284]
Step 3 of 4: 4-hydroxy-tetrahydrodipicolinate synthase (EC 4.3.3.7). Genes: dapA (Mesil_2308, D7BIJ2)
  L-aspartate 4-semialdehyde + pyruvate = (2S,4S)-4-hydroxy-2,3,4,5-tetrahydrodipicolinate + H2O + H(+) [RHEA:34171]

Sub-pathway: L-lysine from DL-2,6-diaminopimelate
Step 1 of 1: diaminopimelate decarboxylase (EC 4.1.1.20). Genes: lysA (Mesil_0318, D7BHM1)
  meso-2,6-diaminopimelate + H(+) = L-lysine + CO2 [RHEA:15101]

Sub-pathway: LL-2,6-diaminopimelate from (S)-tetrahydrodipicolinate (succinylase route)
Step 3 of 3: succinyl-diaminopimelate desuccinylase (EC 3.5.1.18). Genes: Mesil_0076 (D7BGA2)
  N-succinyl-(2S,6S)-2,6-diaminopimelate + H2O = (2S,6S)-2,6-diaminopimelate + succinate [RHEA:22608]

Pathway: L-lysine biosynthesis via DAP pathway (amino-acid biosynthesis) in Allomeiothermus silvanus DSM 9946.
